Acetyl-CoA biosynthesis in Lactococcus hircilactis

Class: Metabolic intermediate biosynthesis. Proteins placed by automatic annotation (unreviewed entries).

Sub-pathway: acetyl-CoA from acetate
Step 1 of 2: acetate kinase (EC 2.7.2.1). Genes: ackA (GHI93_09760, A0A7X1Z997), ackA (GHI93_09755, A0A7X2D2L2)
  acetate + ATP = acetyl phosphate + ADP [RHEA:11352]
